A KEGG organism pathway
Organism: Takifugu flavidus (sansaifugu) (Eukaryotes > Animals > Fishes > other Teleostei)
Genes are placed on KEGG's reference pathway by orthology. The organism may not use every step.

[Reactions]
* Malonyl-[acp] methyl ester => 3-Ketoglutaryl-[acp] methyl ester. Malonyl-[acp] methyl ester + Malonyl-[acyl-carrier protein] <=> 3-Ketoglutaryl-[acp] methyl ester + CO2 + Acyl-carrier protein (R10115, EC 2.3.1.179). Catalysed by 3-oxoacyl-[acyl-carrier-protein] synthase II: oxsm (130518440).
* Glutaryl-[acp] methyl ester => 3-Ketopimeloyl-[acp] methyl ester. Glutaryl-[acp] methyl ester + Malonyl-[acyl-carrier protein] <=> 3-Ketopimeloyl-[acp] methyl ester + CO2 + Acyl-carrier protein (R10119, EC 2.3.1.179). Catalysed by 3-oxoacyl-[acyl-carrier-protein] synthase II: oxsm.
* Biotin => Biotinyl-5'-AMP. ATP + Biotin <=> Diphosphate + Biotinyl-5'-AMP (R01074, EC 6.3.4.10, 6.3.4.11, 6.3.4.15, 6.3.4.9). Catalysed by biotin---protein ligase: hlcs (130537374).
* Biotinyl-5'-AMP => Holo-[carboxylase]. Biotinyl-5'-AMP + Apo-[carboxylase] <=> AMP + Holo-[carboxylase] (R05145, EC 6.3.4.10, 6.3.4.11, 6.3.4.15, 6.3.4.9). Catalysed by biotin---protein ligase: hlcs.
* Biocytin => L-Lysine + Biotin. Biocytin + H2O <=> Biotin + L-Lysine (R01077, EC 3.5.1.12). Catalysed by biotinidase: btd (130518580).

Name of this pathway: Biotin metabolism - Takifugu flavidus (sansaifugu)
KEGG pathway tfs00780
Class: Metabolism > Metabolism of cofactors and vitamins
